Phytohormone action > jasmonic acid > conjugation and degradation > jasmonoyl-amino acid synthetase (JAR1)
Phyllostachys edulis, MapMan bin assignment (PLAZA 5.0)

Identifier: 11.7.3.2
Parent bin: Phytohormone action > jasmonic acid > conjugation and degradation

Genes assigned to this bin (5):
PH02Gene06343, PH02Gene20873, PH02Gene20938, PH02Gene21815, PH02Gene41485
